A KEGG organism pathway
Organism: Bicyclus anynana (squinting bush brown) (Eukaryotes > Animals > Insects > Lepidoptera)
The steps and any description are KEGG's general ones. This genome's genes are matched to them by orthology.

[Reactions]
  Delta7-Avenasterol => 5-Dehydroavenasterol. Delta7-Avenasterol + 2 Ferrocytochrome b5 + Oxygen + 2 H+ <=> 5-Dehydroavenasterol + 2 Ferricytochrome b5 + 2 H2O (R07486, EC 1.14.19.20). Catalysed by Delta7-sterol 5-desaturase: 112050995.
  Isofucosterol => beta-Sitosterol. Isofucosterol + NADPH + H+ <=> beta-Sitosterol + NADP+ (R07488, EC 1.3.1.-). Catalysed by Delta24-sterol reductase: 112044057, 112044846.
  Episterol => 5-Dehydroepisterol. Episterol + 2 Ferrocytochrome b5 + Oxygen + 2 H+ <=> 5-Dehydroepisterol + 2 Ferricytochrome b5 + 2 H2O (R07491, EC 1.14.19.20). Catalysed by Delta7-sterol 5-desaturase: 112050995.
  24-Methylenecholesterol => Campesterol. 24-Methylenecholesterol + NADPH + H+ <=> Campesterol + NADP+ (R07493, EC 1.3.1.-). Catalysed by Delta24-sterol reductase: 112044057, 112044846.
  4,4-Dimethyl-5alpha-cholesta-8,14,24-trien-3beta-ol => 14-Demethyllanosterol. 14-Demethyllanosterol + NADP+ <=> 4,4-Dimethyl-5alpha-cholesta-8,14,24-trien-3beta-ol + NADPH + H+ (R05639, EC 1.3.1.70). Catalysed by Delta14-sterol reductase (lamin-B receptor): LBR (112048099).
  Zymosterol <=> 5alpha-Cholest-8-en-3beta-ol. Zymosterol + NADPH + H+ <=> 5alpha-Cholest-8-en-3beta-ol + NADP+ (R07498, EC 1.3.1.72). Catalysed by Delta24-sterol reductase: 112044057, 112044846.
  Lathosterol => 7-Dehydrocholesterol. Lathosterol + 2 Ferrocytochrome b5 + Oxygen + 2 H+ <=> 7-Dehydrocholesterol + 2 Ferricytochrome b5 + 2 H2O (R07215, EC 1.14.19.20). Catalysed by Delta7-sterol 5-desaturase: 112050995.
  Episterol => 5,7,24(28)-Ergostatrienol. Episterol + 2 Ferrocytochrome b5 + Oxygen + 2 H+ <=> 5,7,24(28)-Ergostatrienol + 2 Ferricytochrome b5 + 2 H2O (R07505). Catalysed by Delta7-sterol 5-desaturase: 112050995.
  24-Methylenecholesterol => 24-epi-Campesterol. 24-Methylenecholesterol + NADPH + H+ <=> 24-epi-Campesterol + NADP+ (R11096, EC 1.3.1.-). Catalysed by Delta24-sterol reductase: 112044057, 112044846.
  Lanosterol <=> 24,25-Dihydrolanosterol. Lanosterol + NADPH + H+ <=> 24,25-Dihydrolanosterol + NADP+ (R03689, EC 1.3.1.72). Catalysed by Delta24-sterol reductase: 112044057, 112044846.
  14-Demethyllanosterol <=> 4,4-Dimethyl-5alpha-cholesta-8-en-3beta-ol. 14-Demethyllanosterol + NADPH + H+ <=> 4,4-Dimethyl-5alpha-cholesta-8-en-3beta-ol + NADP+ (R07499, EC 1.3.1.72). Catalysed by Delta24-sterol reductase: 112044057, 112044846.
  7-Dehydrodesmosterol <=> 7-Dehydrocholesterol. 7-Dehydrodesmosterol + NADPH + H+ <=> 7-Dehydrocholesterol + NADP+ (R07507, EC 1.3.1.72). Catalysed by Delta24-sterol reductase: 112044057, 112044846.
  Lathosterol <=> 5alpha-Cholesta-7,24-dien-3beta-ol. Lathosterol + NADP+ <=> 5alpha-Cholesta-7,24-dien-3beta-ol + NADPH + H+ (R05703, EC 1.3.1.72). Catalysed by Delta24-sterol reductase: 112044057, 112044846.
  Cholesterol <=> Desmosterol. Cholesterol + NADP+ <=> Desmosterol + H+ + NADPH (R01457, EC 1.3.1.72). Catalysed by Delta24-sterol reductase: 112044057, 112044846.
  Cholesterol <=> Cholesterol ester. Acyl-CoA + Cholesterol <=> CoA + Cholesterol ester (R01461, EC 2.3.1.26). Catalysed by sterol O-acyltransferase: 112053868.
  Cholesterol ester => Cholesterol. Cholesterol ester + H2O <=> Cholesterol + Fatty acid (R01462, EC 3.1.1.13). Catalysed by lysosomal acid lipase/cholesteryl ester hydrolase: 112047064, 112049075, 112052007, 112053289, 112055325, 112056783, 112056810.

This pathway is Steroid biosynthesis - Bicyclus anynana (squinting bush brown).
KEGG pathway bany00100
Class: Metabolism > Lipid metabolism
